Exchange and demand reactions in Arcobacter sp. L
Subsystem of KBase model GCF_000284235.1, a genome-scale metabolic model of Arcobacter sp. L. It holds 72 reactions.

Boundary reactions, extracellular space, leaves the system: Arsenate; Gly-Gln; L-Alanine; Succinate; Vitamin B12r; CO2; Fumarate; L-Arginine; Gly-Tyr; Gly-Phe; Ornithine; ala-L-asp-L; Gly-Cys; Gly-Leu; ala-L-glu-L; D-Alanine; Nitrate; L-Isoleucine; Hg2+; gly-glu-L; met-L-ala-L; Sucrose; L-Lactate; L-Valine; Nitrite; HYXN; Ala-His; Uracil; Gly-Met; Aminoethanol; Choline; L-Leucine; Cys-Gly; Spermidine; H2S2O3; ala-L-Thr-L; Fe(III)dicitrate; Ala-Gln; Cd2+; Arsenite; Cbl; L-alanylglycine; Ala-Leu; gly-pro-L; gly-asn-L; L-Glutamate; gly-asp-L; PPi; Putrescine; Pb; Citrate; Vitamin B12.

Boundary reactions, extracellular space, both ways: Fe2+; Co2+; Zn2+; Mg; Cl-; Mn2+; fe3; D-Glucose; NH3; Na+; Phosphate; Ca2+; K+; O2; H+; H2O; Cu2+; Sulfate.

Boundary reactions, cytosol, leaves the system: S-Adenosyl-4-methylthio-2-oxobutanoate; Biomass.